Organism: Paracoccus suum. Proteins placed by automatic annotation (unreviewed entries).

Member: tRNA-guanosine(34) preQ1 transglycosylase (EC 2.4.2.29). Genes: tgt (DRW48_09470, A0A344PKI5)
  7-aminomethyl-7-carbaguanine + guanosine(34) in tRNA = 7-aminomethyl-7-carbaguanosine(34) in tRNA + guanine [RHEA:24104]
Member: S-adenosylmethionine:tRNA ribosyltransferase-isomerase (EC 2.4.99.17). Genes: queA (DRW48_15595, A0A344PNF6)
  7-aminomethyl-7-carbaguanosine(34) in tRNA + S-adenosyl-L-methionine = epoxyqueuosine(34) in tRNA + adenine + L-methionine + 2 H(+) [RHEA:32155]
Member: epoxyqueuosine reductase (EC 1.17.99.6). Genes: queG (DRW48_02495, A0A344PH52)
  epoxyqueuosine(34) in tRNA + AH2 = queuosine(34) in tRNA + A + H2O [RHEA:32159]

Pathway: tRNA-queuosine biosynthesis (trna modification) in Paracoccus suum.
